# Aminoacyl-tRNA biosynthesis - Solidesulfovibrio carbinolicus
KEGG pathway dcb00970
Organism: Solidesulfovibrio carbinolicus (Prokaryotes > Bacteria > Thermodesulfobacteriota > Solidesulfovibrio)
Derived from the reference map by orthology, which does not show that the pathway is active here.
Class: Genetic Information Processing > Translation

## Reactions
- L-Tyrosine => L-Tyrosyl-tRNA(Tyr). ATP + L-Tyrosine + tRNA(Tyr) <=> AMP + Diphosphate + L-Tyrosyl-tRNA(Tyr) (R02918, EC 6.1.1.1). Catalysed by tyrosyl-tRNA synthetase: C3Y92_17950.
- L-Alanine => L-Alanyl-tRNA. ATP + L-Alanine + tRNA(Ala) <=> AMP + Diphosphate + L-Alanyl-tRNA (R03038, EC 6.1.1.7). Catalysed by alanyl-tRNA synthetase: C3Y92_01495.
- L-Arginine => L-Arginyl-tRNA(Arg). ATP + L-Arginine + tRNA(Arg) <=> AMP + Diphosphate + L-Arginyl-tRNA(Arg) (R03646, EC 6.1.1.19). Catalysed by arginyl-tRNA synthetase: C3Y92_11230.
- L-Asparagine => L-Asparaginyl-tRNA(Asn). ATP + L-Asparagine + tRNA(Asn) <=> AMP + Diphosphate + L-Asparaginyl-tRNA(Asn) (R03648, EC 6.1.1.22). Catalysed by asparaginyl-tRNA synthetase: C3Y92_09640.
- L-Asparaginyl-tRNA(Asn) => L-Aspartyl-tRNA(Asn). L-Asparaginyl-tRNA(Asn) + L-Glutamate + Orthophosphate + ADP <=> L-Aspartyl-tRNA(Asn) + L-Glutamine + ATP + H2O (R04212, EC 6.3.5.6). Catalysed by aspartyl-tRNA(Asn)/glutamyl-tRNA(Gln) amidotransferase subunit A: gatA (C3Y92_07860); aspartyl-tRNA(Asn)/glutamyl-tRNA(Gln) amidotransferase subunit B: C3Y92_06450; aspartyl-tRNA(Asn)/glutamyl-tRNA(Gln) amidotransferase subunit C: C3Y92_07865.
- L-Cysteine => L-Cysteinyl-tRNA(Cys). ATP + L-Cysteine + tRNA(Cys) <=> AMP + Diphosphate + L-Cysteinyl-tRNA(Cys) (R03650, EC 6.1.1.16). Catalysed by cysteinyl-tRNA synthetase: C3Y92_11155.
- L-Glutamine => Glutaminyl-tRNA. ATP + L-Glutamine + tRNA(Gln) <=> AMP + Diphosphate + Glutaminyl-tRNA (R03652, EC 6.1.1.18). Catalysed by glutaminyl-tRNA synthetase: C3Y92_00905.
- Glutaminyl-tRNA => L-Glutamyl-tRNA(Gln). Glutaminyl-tRNA + L-Glutamate + Orthophosphate + ADP <=> L-Glutamyl-tRNA(Gln) + L-Glutamine + ATP + H2O (R03905, EC 6.3.5.7). Catalysed by aspartyl-tRNA(Asn)/glutamyl-tRNA(Gln) amidotransferase subunit A: gatA; aspartyl-tRNA(Asn)/glutamyl-tRNA(Gln) amidotransferase subunit B: C3Y92_06450; aspartyl-tRNA(Asn)/glutamyl-tRNA(Gln) amidotransferase subunit C: C3Y92_07865.
- Glycine => Glycyl-tRNA(Gly). ATP + Glycine + tRNA(Gly) <=> AMP + Diphosphate + Glycyl-tRNA(Gly) (R03654, EC 6.1.1.14). Catalysed by glycyl-tRNA synthetase alpha chain: C3Y92_09965; glycyl-tRNA synthetase beta chain: C3Y92_09970.
- L-Histidine => L-Histidyl-tRNA(His). ATP + L-Histidine + tRNA(His) <=> AMP + Diphosphate + L-Histidyl-tRNA(His) (R03655, EC 6.1.1.21). Catalysed by histidyl-tRNA synthetase: C3Y92_00135.
- L-Isoleucine => L-Isoleucyl-tRNA(Ile). ATP + L-Isoleucine + tRNA(Ile) <=> AMP + Diphosphate + L-Isoleucyl-tRNA(Ile) (R03656, EC 6.1.1.5). Catalysed by isoleucyl-tRNA synthetase: C3Y92_10660.
- L-Leucine => L-Leucyl-tRNA. ATP + L-Leucine + tRNA(Leu) <=> AMP + Diphosphate + L-Leucyl-tRNA (R03657, EC 6.1.1.4). Catalysed by leucyl-tRNA synthetase: C3Y92_18130.
- L-Lysine => L-Lysyl-tRNA. ATP + L-Lysine + tRNA(Lys) <=> AMP + Diphosphate + L-Lysyl-tRNA (R03658, EC 6.1.1.6). Catalysed by lysyl-tRNA synthetase, class II: lysS (C3Y92_03395).
- L-Methionine => L-Methionyl-tRNA. ATP + L-Methionine + tRNA(Met) <=> AMP + Diphosphate + L-Methionyl-tRNA (R03659, EC 6.1.1.10). Catalysed by methionyl-tRNA synthetase: C3Y92_16445.
- L-Methionyl-tRNA + 10-Formyltetrahydrofolate <=> Tetrahydrofolate + N-Formylmethionyl-tRNA (R03940, EC 2.1.2.9). Catalysed by methionyl-tRNA formyltransferase: C3Y92_00150.
- L-Phenylalanine => L-Phenylalanyl-tRNA(Phe). ATP + L-Phenylalanine + tRNA(Phe) <=> AMP + Diphosphate + L-Phenylalanyl-tRNA(Phe) (R03660, EC 6.1.1.20). Catalysed by phenylalanyl-tRNA synthetase alpha chain: C3Y92_15685; phenylalanyl-tRNA synthetase beta chain: C3Y92_15680.
- L-Proline => L-Prolyl-tRNA(Pro). ATP + L-Proline + tRNA(Pro) <=> AMP + Diphosphate + L-Prolyl-tRNA(Pro) (R03661, EC 6.1.1.15). Catalysed by prolyl-tRNA synthetase: C3Y92_09305.
- L-Serine => L-Seryl-tRNA(Ser). ATP + L-Serine + tRNA(Ser) <=> AMP + Diphosphate + L-Seryl-tRNA(Ser) (R03662, EC 6.1.1.11). Catalysed by seryl-tRNA synthetase: C3Y92_18510.
- L-Threonine => L-Threonyl-tRNA(Thr). ATP + L-Threonine + tRNA(Thr) <=> AMP + Diphosphate + L-Threonyl-tRNA(Thr) (R03663, EC 6.1.1.3). Catalysed by threonyl-tRNA synthetase: C3Y92_15705.
- L-Tryptophan => L-Tryptophanyl-tRNA(Trp). ATP + L-Tryptophan + tRNA(Trp) <=> AMP + Diphosphate + L-Tryptophanyl-tRNA(Trp) (R03664, EC 6.1.1.2). Catalysed by tryptophanyl-tRNA synthetase: trpS (C3Y92_06875).
- L-Valine => L-Valyl-tRNA(Val). ATP + L-Valine + tRNA(Val) <=> AMP + Diphosphate + L-Valyl-tRNA(Val) (R03665, EC 6.1.1.9). Catalysed by valyl-tRNA synthetase: C3Y92_00635.
- L-Aspartate => L-Aspartyl-tRNA(Asp). tRNA(Asp) + L-Aspartate + ATP <=> L-Aspartyl-tRNA(Asp) + Diphosphate + AMP (R05577, EC 6.1.1.12). Catalysed by aspartyl-tRNA synthetase: C3Y92_00140.
- L-Glutamate => L-Glutamyl-tRNA(Glu). tRNA(Glu) + L-Glutamate + ATP <=> L-Glutamyl-tRNA(Glu) + Diphosphate + AMP (R05578, EC 6.1.1.17). Catalysed by glutamyl-tRNA synthetase: C3Y92_02750.
- L-Serine => L-Seryl-tRNA(Sec). ATP + L-Serine + tRNA(Sec) <=> AMP + Diphosphate + L-Seryl-tRNA(Sec) (R08218, EC 6.1.1.11). Catalysed by seryl-tRNA synthetase: C3Y92_18510.
- L-Seryl-tRNA(Sec) => L-Selenocysteinyl-tRNA(Sec). L-Seryl-tRNA(Sec) + Selenophosphoric acid <=> L-Selenocysteinyl-tRNA(Sec) + Orthophosphate (R08219, EC 2.9.1.1). Catalysed by L-seryl-tRNA(Ser) seleniumtransferase: C3Y92_06895.

## Other genes on the map
- C3Y92_00295: tRNA-Ala [K14218]
- C3Y92_03885: tRNA-Ala [K14218]
- C3Y92_10980: tRNA-Ala [K14218]
- C3Y92_13325: tRNA-Ala [K14218]
- C3Y92_18690: tRNA-Ala [K14218]
- C3Y92_06910: tRNA-Arg [K14219]
- C3Y92_07080: tRNA-Arg [K14219]
- C3Y92_08640: tRNA-Arg [K14219]
- C3Y92_09850: tRNA-Arg [K14219]
- C3Y92_19510: tRNA-Arg [K14219]
- C3Y92_03400: tRNA-Asn [K14220]
- C3Y92_06995: tRNA-Asp [K14221]
- C3Y92_07000: tRNA-Asp [K14221]
- C3Y92_13625: tRNA-Cys [K14222]
- C3Y92_02110: tRNA-Gln [K14223]
- C3Y92_07065: tRNA-Gln [K14223]
- C3Y92_02115: tRNA-Glu [K14224]
- C3Y92_03960: tRNA-Glu [K14224]
- C3Y92_06360: tRNA-Gly [K14225]
- C3Y92_06535: tRNA-Gly [K14225]
- C3Y92_13630: tRNA-Gly [K14225]
- C3Y92_08800: tRNA-His [K14226]
- C3Y92_03880: tRNA-Ile [K14227]
- C3Y92_13330: tRNA-Ile [K14227]
- C3Y92_18695: tRNA-Ile [K14227]
- C3Y92_08390: tRNA-Leu [K14228]
- C3Y92_10535: tRNA-Leu [K14228]
- C3Y92_11645: tRNA-Leu [K14228]
- C3Y92_16875: tRNA-Leu [K14228]
- C3Y92_17330: tRNA-Leu [K14228]
- C3Y92_03965: tRNA-Lys [K14229]
- C3Y92_16455: tRNA-Lys [K14229]
- C3Y92_06120: tRNA-Met [K14230]
- C3Y92_08105: tRNA-Met [K14230]
- C3Y92_11580: tRNA-Met [K14230]
- C3Y92_04690: tRNA-Phe [K14231]
- C3Y92_05175: tRNA-Pro [K14232]
- C3Y92_13885: tRNA-Pro [K14232]
- C3Y92_16100: tRNA-Pro [K14232]
- C3Y92_00400: tRNA-Ser [K14233]
- C3Y92_10595: tRNA-Ser [K14233]
- C3Y92_11975: tRNA-Ser [K14233]
- C3Y92_13285: tRNA-Ser [K14233]
- C3Y92_05520: tRNA-Thr [K14234]
- C3Y92_06525: tRNA-Thr [K14234]
- C3Y92_06540: tRNA-Thr [K14234]
- C3Y92_06555: tRNA-Trp [K14235]
- C3Y92_06530: tRNA-Tyr [K14236]
- C3Y92_07005: tRNA-Val [K14237]
- C3Y92_13075: tRNA-Val [K14237]
- C3Y92_15710: tRNA-Val [K14237]
- C3Y92_09630: tRNA-Sec [K14238]

## Compounds on the reference map, across all species
L-Glutamate; Glycine; L-Alanine; L-Lysine; L-Aspartate; L-Arginine; L-Glutamine; L-Serine; L-Methionine; L-Tryptophan; L-Phenylalanine; L-Tyrosine; L-Cysteine; Tetrahydrofolate; L-Leucine; L-Histidine; L-Proline; L-Asparagine; L-Valine; L-Threonine; 10-Formyltetrahydrofolate; L-Isoleucine; L-Alanyl-tRNA; O-Phospho-L-serine; L-Lysyl-tRNA; L-Leucyl-tRNA; L-Arginyl-tRNA(Arg); Glutaminyl-tRNA; Glycyl-tRNA(Gly); L-Methionyl-tRNA; L-Seryl-tRNA(Ser); L-Valyl-tRNA(Val); L-Prolyl-tRNA(Pro); L-Tyrosyl-tRNA(Tyr); L-Aspartyl-tRNA(Asp); L-Glutamyl-tRNA(Glu); L-Histidyl-tRNA(His); L-Threonyl-tRNA(Thr); L-Cysteinyl-tRNA(Cys); L-Isoleucyl-tRNA(Ile); N-Formylmethionyl-tRNA; L-Asparaginyl-tRNA(Asn); L-Phenylalanyl-tRNA(Phe); L-Tryptophanyl-tRNA(Trp); L-Glutamyl-tRNA(Gln); L-Aspartyl-tRNA(Asn); L-Seryl-tRNA(Sec); L-Selenocysteinyl-tRNA(Sec); L-Pyrrolysine; O-Phosphoseryl-tRNA(Sec); O-Phosphoseryl-tRNA(Cys); L-Pyrrolysyl-tRNA(Pyl)

## Related pathways
- Alanine, aspartate and glutamate metabolism; Glycine, serine and threonine metabolism; Cysteine and methionine metabolism; Valine, leucine and isoleucine biosynthesis; Lysine biosynthesis; Arginine and proline metabolism; Histidine metabolism; Tryptophan metabolism; Phenylalanine, tyrosine and tryptophan biosynthesis
